tRNA modification in Rossellomorea marisflavi 151-25

Genome GCF_009806575.1 (Bacilli); 38 of 67 orthologous groups present.

- DusA, tRNA-dihydrouridine synthase (COG0042; EC 1.3.1.91): D5E69_RS22305 (WP_063191822.1, 332 aa)
  (1) 5,6-dihydrouridine(20) in tRNA + NADP(+) = uridine(20) in tRNA + NADPH + H(+). (2) 5,6-dihydrouridine(20) in tRNA + NAD(+) = uridine(20) in tRNA + NADH + H(+)
- MiaA, tRNA A37 N6-isopentenylltransferase MiaA (COG0324; EC 2.5.1.75): D5E69_RS10695 (WP_159129632.1, 316 aa)
  adenosine(37) in tRNA + dimethylallyl diphosphate = N(6)-dimethylallyladenosine(37) in tRNA + diphosphate
- MiaB, tRNA A37 methylthiotransferase MiaB (COG0621; EC 2.8.4.3): D5E69_RS10625 (WP_048013113.1, 518 aa), D5E69_RS15160 (WP_048006143.1, 442 aa)
  N(6)-dimethylallyladenosine(37) in tRNA + (sulfur carrier)-SH + AH2 + 2 S-adenosyl-L-methionine = 2-methylsulfanyl-N(6)-dimethylallyladenosine(37) in tRNA + (sulfur carrier)-H + 5'-deoxyadenosine + L-methionine + A + S-adenosyl-L-homocysteine + 2 H(+)
- TsaB, tRNA A37 threonylcarbamoyladenosine modification protein TsaB (COG1214): D5E69_RS01765 (WP_048007694.1, 233 aa)
- TsaC, tRNA A37 threonylcarbamoyladenosine synthetase subunit TsaC/SUA5/YrdC (COG0009; EC 2.7.7.87): D5E69_RS21005 (WP_159130216.1, 349 aa)
  L-threonine + hydrogencarbonate + ATP = L-threonylcarbamoyladenylate + diphosphate + H2O
- TsaD, tRNA A37 threonylcarbamoyltransferase TsaD (COG0533; EC 2.3.1.234): D5E69_RS01775 (WP_048007692.1, 338 aa)
  L-threonylcarbamoyladenylate + adenosine(37) in tRNA = N(6)-L-threonylcarbamoyladenosine(37) in tRNA + AMP + H(+)
- TsaE, tRNA A37 threonylcarbamoyladenosine biosynthesis protein TsaE (COG0802): D5E69_RS01760 (WP_048015732.1, 151 aa)
- TcdA, tRNA A37 threonylcarbamoyladenosine dehydratase (COG1179): D5E69_RS15515 (WP_048006430.1, 254 aa)
- Trm11, tRNA G10 N-methylase Trm11 (COG1041; EC 2.1.1.214): D5E69_RS06710 (WP_053072462.1, 308 aa)
  guanosine(10) in tRNA + S-adenosyl-L-methionine = N(2)-methylguanosine(10) in tRNA + S-adenosyl-L-homocysteine + H(+)
- TrmB, tRNA G46 N7-methylase TrmB (COG0220; EC 2.1.1.33): D5E69_RS16680 (WP_056534828.1, 214 aa)
  guanosine(46) in tRNA + S-adenosyl-L-methionine = N(7)-methylguanosine(46) in tRNA + S-adenosyl-L-homocysteine
- TrmD, tRNA G37 N-methylase TrmD (COG0336; EC 2.1.1.228): D5E69_RS10030 (WP_187427088.1, 242 aa)
  guanosine(37) in tRNA + S-adenosyl-L-methionine = N(1)-methylguanosine(37) in tRNA + S-adenosyl-L-homocysteine + H(+)
- MnmA, tRNA U34 2-thiouridine synthase MnmA/TrmU, contains the PP-loop ATPase domain (COG0482; EC 2.8.1.13): D5E69_RS15465 (WP_048012625.1, 371 aa)
  S-sulfanyl-L-cysteinyl-[protein] + uridine(34) in tRNA + AH2 + ATP = 2-thiouridine(34) in tRNA + L-cysteinyl-[protein] + A + AMP + diphosphate + H(+)
- MnmE, tRNA U34 5-carboxymethylaminomethyl modifying GTPase MnmE/TrmE (COG0486): D5E69_RS22550 (WP_048004574.1, 461 aa)
- MnmG, tRNA U34 5-carboxymethylaminomethyl modifying enzyme MnmG/GidA (COG0445): D5E69_RS22545 (WP_048004575.1, 630 aa)
- PcnB, tRNA nucleotidyltransferase/poly(A) polymerase (COG0617; EC 2.7.7.72): D5E69_RS13375 (WP_159129774.1, 394 aa)
  a tRNA precursor + 2 CTP + ATP = a tRNA with a 3' CCA end + 3 diphosphate
- QueA, S-adenosylmethionine:tRNA-ribosyltransferase-isomerase (queuine synthetase) (COG0809; EC 2.4.99.17): D5E69_RS15620 (WP_048006215.1, 341 aa)
  7-aminomethyl-7-carbaguanosine(34) in tRNA + S-adenosyl-L-methionine = epoxyqueuosine(34) in tRNA + adenine + L-methionine + 2 H(+)
- QueC, 7-cyano-7-deazaguanine synthase (queuosine biosynthesis) (COG0603; EC 6.3.4.20): D5E69_RS09135 (WP_159129576.1, 232 aa)
  7-carboxy-7-carbaguanine + NH4(+) + 2 ATP = 7-cyano-7-carbaguanine + 2 AMP + 2 diphosphate + 2 H(+)
- QueD, 6-pyruvoyl-tetrahydropterin synthase (COG0720; EC 4.1.2.50): D5E69_RS09140 (WP_159129577.1, 148 aa)
  7,8-dihydroneopterin 3'-triphosphate + H2O = 6-carboxy-5,6,7,8-tetrahydropterin + triphosphate + acetaldehyde + 2 H(+)
- QueE, 7-carboxy-7-deazaguanine synthase NrdG/QueE (COG0602; EC:4.3.99.3): D5E69_RS09145 (WP_048004229.1, 240 aa)
  6-carboxy-5,6,7,8-tetrahydropterin + H(+) = 7-carboxy-7-carbaguanine + NH4(+)
- QueFC, NADPH-dependent 7-cyano-7-deazaguanine reductase QueF, C-terminal domain (COG0780; EC 1.7.1.13): D5E69_RS02980 (WP_048006792.1, 165 aa)
  7-aminomethyl-7-carbaguanine + 2 NADP(+) = 7-cyano-7-carbaguanine + 2 NADPH + 3 H(+)
- SpoU, tRNA G18 (ribose-2'-O)-methylase SpoU (COG0566; EC 2.1.1.34): D5E69_RS00640 (WP_048007593.1, 249 aa), D5E69_RS16125 (WP_048006305.1, 255 aa)
  guanosine(18) in tRNA + S-adenosyl-L-methionine = 2'-O-methylguanosine(18) in tRNA + S-adenosyl-L-homocysteine + H(+)
- TadA, tRNA(Arg) A34 adenosine deaminase TadA (COG0590; EC 3.5.4.33): D5E69_RS00145 (WP_048007492.1, 159 aa), D5E69_RS03115 (WP_148797134.1, 179 aa)
  adenosine(34) in tRNA + H2O + H(+) = inosine(34) in tRNA + NH4(+)
- RluF, tRNA(Tyr)-35 pseudouridylate synthase RluF (COG1187): D5E69_RS13755 (WP_048005925.1, 243 aa), D5E69_RS16740 (WP_048007403.1, 238 aa), D5E69_RS22335 (WP_048004606.1, 235 aa)
- Tgt, Queuine/archaeosine tRNA-ribosyltransferase (COG0343; EC 2.4.2.29): D5E69_RS15615 (WP_048006214.1, 379 aa)
  7-aminomethyl-7-carbaguanine + guanosine(34) in tRNA = 7-aminomethyl-7-carbaguanosine(34) in tRNA + guanine
- TilS, tRNA(Ile)-lysidine synthase TilS/MesJ or tRNA-C32 2-thiocytidine synthase TtcA (COG0037; EC 6.3.4.19;EC 2.8.1.-): D5E69_RS00425 (WP_249931540.1, 362 aa)
  cytidine(34) in tRNA(Ile2) + L-lysine + ATP = lysidine(34) in tRNA(Ile2) + AMP + diphosphate + H(+)
- TmcAL, tRNA(Met) C34-N4-acetylcytidine synthase TmcAL (COG1323; EC 6.3.4.-): D5E69_RS09585 (WP_048015527.1, 406 aa)
- Trm4, tRNA-C34 or C48 C5-methylase Trm4/Trm9 (COG0144; EC:2.1.1.229;EC 2.1.1.-): D5E69_RS09895 (WP_148794994.1, 444 aa)
  5-(carboxymethyl)uridine(34) in tRNA + S-adenosyl-L-methionine = 5-(2-methoxy-2-oxoethyl)uridine(34) in tRNA + S-adenosyl-L-homocysteine
- TrmA, tRNA/tmRNA/rRNA uracil-C5-methylase, TrmA/RlmC/RlmD family (COG2265; EC 2.1.1.35;EC 2.1.1.189;EC 2.1.1.190): D5E69_RS02240 (WP_048007543.1, 465 aa), D5E69_RS03775 (WP_148796969.1, 461 aa), D5E69_RS06525 (WP_063191052.1, 453 aa)
  uridine(54) in tRNA + S-adenosyl-L-methionine = 5-methyluridine(54) in tRNA + S-adenosyl-L-homocysteine + H(+); uridine(747) in 23S rRNA + S-adenosyl-L-methionine = 5-methyluridine(747) in 23S rRNA + S-adenosyl-L-homocysteine + H(+); uridine(1939) in 23S rRNA + S-adenosyl-L-methionine = 5-methyluridine(1939) in 23S rRNA + S-adenosyl-L-homocysteine + H(+)
- Dcm, tRNA-C38 C5-methylase DNMT2/TRDMT1 (COG0270; EC 2.1.1.204): D5E69_RS22975 (WP_159130465.1, 467 aa)
  cytidine(38) in tRNA + S-adenosyl-L-methionine = 5-methylcytidine(38) in tRNA + S-adenosyl-L-homocysteine + H(+)
- CmoM, tRNA-U34 5-carboxymethoxyuridine methylase CmoM (COG2227; EC:2.1.1.-): D5E69_RS03350 (WP_048012257.1, 266 aa), D5E69_RS05365 (WP_148796613.1, 440 aa), D5E69_RS10680 (WP_048003955.1, 336 aa), D5E69_RS15255 (WP_048006158.1, 251 aa)
- TapT, tRNA-U47 aminocarboxypropyltransferase TapT (COG1187; EC:2.5.1.25): D5E69_RS13755 (WP_048005925.1, 243 aa), D5E69_RS16740 (WP_048007403.1, 238 aa), D5E69_RS22335 (WP_048004606.1, 235 aa)
  a uridine in tRNA + S-adenosyl-L-methionine = a 3-[(3S)-3-amino-3-carboxypropyl]uridine in tRNA + S-methyl-5'-thioadenosine + H(+)
- TrmK, tRNA-A22 N1-methylase (COG2384; EC 2.1.1.217): D5E69_RS15015 (WP_048006413.1, 236 aa)
  adenosine(22) in tRNA + S-adenosyl-L-methionine = N(1)-methyladenosine(22) in tRNA + S-adenosyl-L-homocysteine + H(+)
- TrmL, tRNA(Leu) C34 or U34 (ribose-2'-O)-methylase TrmL, contains SPOUT domain (COG0219; EC 2.1.1.207): D5E69_RS07670 (WP_048004491.1, 157 aa)
  (1) cytidine(34) in tRNA + S-adenosyl-L-methionine = 2'-O-methylcytidine(34) in tRNA + S-adenosyl-L-homocysteine + H(+). (2) 5-carboxymethylaminomethyluridine(34) in tRNA(Leu) + S-adenosyl-L-methionine = 5-carboxymethylaminomethyl-2'-O-methyluridine(34) in tRNA(Leu) + S-adenosyl-L-homocysteine + H(+)
- TrmN6, tRNA1(Val) A37 N6-methylase TrmN6 (COG4123; EC 2.1.1.223): D5E69_RS00255 (WP_159129079.1, 257 aa), D5E69_RS22990 (WP_249931636.1, 354 aa)
  adenosine(37) in tRNA1(Val) + S-adenosyl-L-methionine = N(6)-methyladenosine(37) in tRNA1(Val) + S-adenosyl-L-homocysteine + H(+)
- TrmR, tRNA 5-hydroxyU34 O-methylase TrmR/YrrM (COG4122; EC 2.1.1.-): D5E69_RS05840 (WP_079515139.1, 219 aa), D5E69_RS15410 (WP_249931502.1, 217 aa)
- Trm14, tRNA-G6 N2-methylase Trm14 (COG0116; EC 2.1.1.256): D5E69_RS13240 (WP_048005846.1, 382 aa)
  guanosine(6) in tRNA + S-adenosyl-L-methionine = N(2)-methylguanosine(6) in tRNA + S-adenosyl-L-homocysteine + H(+)
- TruA, tRNA-U38,U39,U40 pseudouridine synthase TruA (COG0101; EC 5.4.99.12): D5E69_RS00900 (WP_082140780.1, 269 aa)
  uridine(38/39/40) in tRNA = pseudouridine(38/39/40) in tRNA
- TruB, tRNA-U55 pseudouridine synthase TruB (COG0130; EC 5.4.99.25): D5E69_RS10355 (WP_048004011.1, 302 aa)
  uridine(55) in tRNA = pseudouridine(55) in tRNA
Not found in this genome: MiaE (COG4445), Bud32 (COG3642), Pcc1 (COG2892), MnmC (COG4121), QueG (COG1600), CCA1 (COG1746), Cgi121 (COG1617), Gcd14 (COG2519), Pus10 (COG1258), SEN2 (COG1676), SelU (COG2603), Tan1 (COG1818), Thg1 (COG4021), TiaS (COG1571), TmcA (COG1444), Trl1 (COG5324), Trm5 (COG2520), Trm7 (COG0293), TrmFO (COG1206), TrmJ (COG0565), CmoB (COG0500), TrmO (COG1720), TrmY (COG1901), Trm1 (COG1867), Trm10 (COG2419), TruD (COG0585), Tyw1 (COG0731), Tyw3 (COG1590),  (COG2117)
